Asparagine biosynthesis in Sulfurovum NBC37-1

Genome GCF_000010345.1 (Campylobacterota); 1 of 2 orthologous groups present.

- AsnB, Asparagine synthetase B (glutamine-hydrolyzing) (COG0367; EC 6.3.5.4): SUN_RS10795 (WP_012083848.1, 539 aa)
Not found in this genome: AsnA (COG2502)
